A KEGG organism pathway
Organism: Altererythrobacter arenosus (Prokaryotes > Bacteria > Alphaproteobacteria > Altererythrobacter)
The steps and any description are KEGG's general ones. This genome's genes are matched to them by orthology.
Only part of this genome's gene assignments is listed here.

[Genes]
mraY (P7228_02695): phospho-N-acetylmuramoyl-pentapeptide-transferase [K01000; EC 2.7.8.13]
alr (P7228_13830): alanine racemase [K01775; EC 5.1.1.1]
murF (P7228_02700): UDP-N-acetylmuramoyl-tripeptide--D-alanyl-D-alanine ligase [K01929; EC 6.3.2.10]
murG (P7228_02680): UDP-N-acetylglucosamine--N-acetylmuramyl-(pentapeptide) pyrophosphoryl-undecaprenol N-acetylglucosamine transferase [K02563; EC 2.4.1.227]

Name of this pathway: Vancomycin resistance - Altererythrobacter arenosus
KEGG pathway altc01502
Class: Human Diseases > Drug resistance: antimicrobial
